# Vesicle trafficking > post-Golgi trafficking > coat protein recruiting

Organism: Avicennia marina
Source: MapMan bin assignment (PLAZA 5.0)

Vesicle trafficking > post-Golgi trafficking > coat protein recruiting > ARF-GTPase (17):
MSTRG.10731 MSTRG.12 MSTRG.13365 MSTRG.15632 MSTRG.16416 MSTRG.19614 MSTRG.19693 MSTRG.21884 MSTRG.2401 MSTRG.24715 MSTRG.26235 MSTRG.4076 MSTRG.5155 MSTRG.5156 MSTRG.587 MSTRG.7905 MSTRG.9943

Vesicle trafficking > post-Golgi trafficking > coat protein recruiting > ARF-GTPase guanyl-nucleotide exchange (7):
MSTRG.3029, MSTRG.20755, MSTRG.27607, MSTRG.17200, MSTRG.8180, MSTRG.7779, MSTRG.27425

Vesicle trafficking > post-Golgi trafficking > coat protein recruiting > ARF-GTPase activation (16):
MSTRG.26196 MSTRG.11227 MSTRG.15209 MSTRG.11554 MSTRG.19098 MSTRG.8049 MSTRG.6272 MSTRG.8102 MSTRG.14379 MSTRG.16290 MSTRG.19757 MSTRG.459 MSTRG.12160 MSTRG.5679 MSTRG.26762 MSTRG.7539

Identifier: 22.3.2
Parent bin: Vesicle trafficking > post-Golgi trafficking
Child terms with annotated genes: Vesicle trafficking > post-Golgi trafficking > coat protein recruiting > ARF-GTPase (17); Vesicle trafficking > post-Golgi trafficking > coat protein recruiting > ARF-GTPase guanyl-nucleotide exchange (7); Vesicle trafficking > post-Golgi trafficking > coat protein recruiting > ARF-GTPase activation (16)
